MapMan bin: Protein modification > phosphorylation > TKL protein kinase superfamily > receptor-like protein kinase (RLCK-II)
Species: Helianthus annuus
Database: MapMan bin assignment (PLAZA 5.0)
Identifier: 18.4.1.33
Parent bin: Protein modification > phosphorylation > TKL protein kinase superfamily

Genes assigned to this bin (1):
- HanXRQChr15g0463601
